Organism: Blautia hydrogenotrophica DSM 10507. Proteins placed by automatic annotation (unreviewed entries).

Sub-pathway: D-glyceraldehyde 3-phosphate and glycerone phosphate from D-glucose
Step 2 of 4: glucose-6-phosphate isomerase (EC 5.3.1.9). Genes: pgi (RUMHYD_01090, C0CJS0)
  alpha-D-glucose 6-phosphate = beta-D-fructose 6-phosphate [RHEA:11816]
Step 3 of 4: diphosphate--fructose-6-phosphate 1-phosphotransferase (EC 2.7.1.90). Genes: pfp (RUMHYD_00155, C0CH42), pfp (RUMHYD_02359, C0CNC1), pfp (RUMHYD_03229, C0CQR6)
  beta-D-fructose 6-phosphate + diphosphate = beta-D-fructose 1,6-bisphosphate + phosphate + H(+) [RHEA:13613]
Step 3 of 4: 6-phosphofructokinase (EC 2.7.1.11). Genes: RUMHYD_00285 (C0CHH1), pfkA (RUMHYD_00958, C0CJG0), pfkA (RUMHYD_03584, C0CRS0)
  beta-D-fructose 6-phosphate + ATP = beta-D-fructose 1,6-bisphosphate + ADP + H(+) [RHEA:16109]

Sub-pathway: D-glyceraldehyde 3-phosphate from glycerone phosphate
Step 1 of 1: triose-phosphate isomerase (EC 5.3.1.1). Genes: tpiA (RUMHYD_01722, C0CLK0), RUMHYD_03230 (C0CQR7)
  D-glyceraldehyde 3-phosphate = dihydroxyacetone phosphate [RHEA:18585]

Sub-pathway: pyruvate from D-glyceraldehyde 3-phosphate
Step 2 of 5: phosphoglycerate kinase (EC 2.7.2.3). Genes: pgk (RUMHYD_01721, C0CLJ9)
  (2R)-3-phosphoglycerate + ATP = (2R)-3-phospho-glyceroyl phosphate + ADP [RHEA:14801]
Step 3 of 5: phosphoglycerate mutase (2,3-diphosphoglycerate-dependent) (EC 5.4.2.11); phosphoglycerate mutase (2,3-diphosphoglycerate-independent) (EC 5.4.2.12). Genes: gpmI (RUMHYD_01728, C0CLK6)
  (2R)-2-phosphoglycerate = (2R)-3-phosphoglycerate [RHEA:15901]
Step 4 of 5: phosphopyruvate hydratase (EC 4.2.1.11). Genes: RUMHYD_01146 (C0CJX6), eno (RUMHYD_03109, C0CQF4)
  (2R)-2-phosphoglycerate = phosphoenolpyruvate + H2O [RHEA:10164]
Step 5 of 5: pyruvate kinase (EC 2.7.1.40). Genes: RUMHYD_00222 (C0CHA9)
  pyruvate + ATP = phosphoenolpyruvate + ADP + H(+) [RHEA:18157]

Not placed at a step:
Other members. Genes: RUMHYD_00470 (C0CI06)

Pathway: glycolysis (carbohydrate degradation) in Blautia hydrogenotrophica DSM 10507.
